Organism: Poseidonibacter parvus. Proteins placed by automatic annotation (unreviewed entries).

Sub-pathway: CoA from (R)-pantothenate
Step 1 of 5: pantothenate kinase (EC 2.7.1.33). Genes: LPB137_02265 (A0A1P8KJM8)
  (R)-pantothenate + ATP = (R)-4'-phosphopantothenate + ADP + H(+) [RHEA:16373]
Step 3 of 5: phosphopantothenoylcysteine decarboxylase (EC 4.1.1.36); phosphopantothenate--cysteine ligase (CTP) (EC 6.3.2.5). Genes: coaBC (LPB137_13250, A0A1P8KQB9)
  N-[(R)-4-phosphopantothenoyl]-L-cysteine + H(+) = (R)-4'-phosphopantetheine + CO2 [RHEA:16793]
  (R)-4'-phosphopantothenate + L-cysteine + CTP = N-[(R)-4-phosphopantothenoyl]-L-cysteine + CMP + diphosphate + H(+) [RHEA:19397]
Step 4 of 5: pantetheine-phosphate adenylyltransferase (EC 2.7.7.3). Genes: coaD (LPB137_08895, A0A1P8KN74)
  (R)-4'-phosphopantetheine + ATP + H(+) = 3'-dephospho-CoA + diphosphate [RHEA:19801]
Step 5 of 5: dephospho-CoA kinase (EC 2.7.1.24). Genes: coaE (LPB137_00715, A0A1P8KIS7)
  3'-dephospho-CoA + ATP = ADP + CoA + H(+) [RHEA:18245]

Pathway: coenzyme A biosynthesis (cofactor biosynthesis) in Poseidonibacter parvus.
